Organism: Aspergillus welwitschiae. Proteins placed by automatic annotation (unreviewed entries).

Member: glutathione dehydrogenase (ascorbate) (EC 1.8.5.1); glutathione transferase (EC 2.5.1.18). Genes: BDQ94DRAFT_163217 (A0A3F3PLT3)
  L-dehydroascorbate + 2 glutathione = glutathione disulfide + L-ascorbate [RHEA:24424]
  RX + glutathione = an S-substituted glutathione + a halide anion + H(+) [RHEA:16437]
Other members. Genes: BDQ94DRAFT_153198 (A0A3F3PLQ7), BDQ94DRAFT_151558 (A0A3F3PPP7), BDQ94DRAFT_183226 (A0A3F3PR08), BDQ94DRAFT_182375 (A0A3F3PR99), BDQ94DRAFT_172184 (A0A3F3PX08), BDQ94DRAFT_146397 (A0A3F3PXU2), BDQ94DRAFT_142143 (A0A3F3Q4P6), BDQ94DRAFT_22557 (A0A3F3Q4Q6), BDQ94DRAFT_168940 (A0A3F3Q7T1), BDQ94DRAFT_11448 (A0A3F3Q940), BDQ94DRAFT_184768 (A0A3F3QBX6), BDQ94DRAFT_44585 (A0A3F3QGT2), BDQ94DRAFT_71712 (A0A3F3QH33), BDQ94DRAFT_164869 (A0A3F3QIJ1)

Pathway: protein ubiquitination (protein modification) in Aspergillus welwitschiae.
